Organism: Streptomyces caeruleatus. Proteins placed by automatic annotation (unreviewed entries).

Sub-pathway: D-glyceraldehyde 3-phosphate and glycerone phosphate from D-glucose
Step 2 of 4: glucose-6-phosphate isomerase (EC 5.3.1.9). Genes: pgi (AQJ67_14895, A0A117RQQ2), pgi (AQJ67_03025, A0A117RRU6)
  alpha-D-glucose 6-phosphate = beta-D-fructose 6-phosphate [RHEA:11816]
Step 3 of 4: diphosphate--fructose-6-phosphate 1-phosphotransferase (EC 2.7.1.90). Genes: pfp (AQJ67_01985, A0A101U8N1), pfp (AQJ67_13700, A0A124I9W7)
  beta-D-fructose 6-phosphate + diphosphate = beta-D-fructose 1,6-bisphosphate + phosphate + H(+) [RHEA:13613]
Step 3 of 4: 6-phosphofructokinase (EC 2.7.1.11). Genes: pfkA (AQJ67_32005, A0A101TQW5), pfkA (AQJ67_09320, A0A101U5P8)
  beta-D-fructose 6-phosphate + ATP = beta-D-fructose 1,6-bisphosphate + ADP + H(+) [RHEA:16109]
Step 4 of 4: fructose-bisphosphate aldolase (EC 4.1.2.13). Genes: AQJ67_37670 (A0A101TKM1)
  beta-D-fructose 1,6-bisphosphate = D-glyceraldehyde 3-phosphate + dihydroxyacetone phosphate [RHEA:14729]

Sub-pathway: D-glyceraldehyde 3-phosphate from glycerone phosphate
Step 1 of 1: triose-phosphate isomerase (EC 5.3.1.1). Genes: tpiA (AQJ67_14875, A0A101U4Q5)
  D-glyceraldehyde 3-phosphate = dihydroxyacetone phosphate [RHEA:18585]

Sub-pathway: pyruvate from D-glyceraldehyde 3-phosphate
Step 2 of 5: phosphoglycerate kinase (EC 2.7.2.3). Genes: pgk (AQJ67_14870, A0A117RQQ5)
  (2R)-3-phosphoglycerate + ATP = (2R)-3-phospho-glyceroyl phosphate + ADP [RHEA:14801]
Step 3 of 5: phosphoglycerate mutase (2,3-diphosphoglycerate-dependent) (EC 5.4.2.11); phosphoglycerate mutase (2,3-diphosphoglycerate-independent) (EC 5.4.2.12). Genes: gpmA (AQJ67_36455, A0A117RJY1)
  (2R)-2-phosphoglycerate = (2R)-3-phosphoglycerate [RHEA:15901]
Step 4 of 5: phosphopyruvate hydratase (EC 4.2.1.11). Genes: eno (AQJ67_28400, A0A101TTQ3)
  (2R)-2-phosphoglycerate = phosphoenolpyruvate + H2O [RHEA:10164]
Step 5 of 5: pyruvate kinase (EC 2.7.1.40). Genes: AQJ67_14325 (A0A101U4D3), AQJ67_09335 (A0A101U635)
  pyruvate + ATP = phosphoenolpyruvate + ADP + H(+) [RHEA:18157]

Pathway: glycolysis (carbohydrate degradation) in Streptomyces caeruleatus.
